# Autophagy - animal - Diachasma alloeum
KEGG pathway dam04140
Organism: Diachasma alloeum (Eukaryotes > Animals > Insects > Hymenoptera)
Derived from the reference map by orthology, which does not show that the pathway is active here.
Class: Cellular Processes > Transport and catabolism

Interactions and regulation (reference wiring, genes placed by orthology)
Pten inhibits Phosphatidylinositol-3,4,5-trisphosphate by dephosphorylation.
Phosphatidylinositol-3,4,5-trisphosphate activates Pdk1.
Pdk1 activates Akt by phosphorylation.
Akt inhibits the complex of gig + Tsc1 by phosphorylation.
The complex of gig + Tsc1 inhibits Rheb.
Rheb activates the complex of raptor + Tor + Lst8.
The complex of raptor + Tor + Lst8 activates Tap42 and 107036619 [RPS6KB]/107040941 [RPS6KB].
The complex of raptor + Tor + Lst8 inhibits Atg1 and Atg13 by phosphorylation.
107036619 [RPS6KB]/107040941 [RPS6KB] indirectly inhibits chico.
chico activates Pi3K92E/Pi3K21B.
Pi3K92E/Pi3K21B activates Phosphatidylinositol-3,4,5-trisphosphate by phosphorylation.
Tap42 activates mts.
mts inhibits Atg1 by dephosphorylation.
Atg1 activates Atg2, Atg17, Atg13, Atg6 and 107035923 [AMBRA1] by phosphorylation.
Atg1 activates Atg14.
Atg1 binds Atg101.
Atg13 activates Atg9, Atg14 and Tango5.
Atg13 binds Atg17 and Atg101.
Atg17 activates Atg16.
Tango5 activates Atg6.
Atg6 activates 107048420 [NRBF2] and Pi3K59F.
107048420 [NRBF2] activates Pi3K59F.
Pi3K59F activates 1-Phosphatidyl-D-myo-inositol by phosphorylation.
Atg14 activates 107048420 [NRBF2].
Atg14 binds Atg6.
Atg2 binds Atg18a/107042932 [WDR45]/107038018 [WDR45].
Atg18a/107042932 [WDR45]/107038018 [WDR45] activates Atg16.
107035923 [AMBRA1] activates Atg6 by phosphorylation.
107035923 [AMBRA1] activates Traf6.
Traf6 activates Atg1 by ubiquitination.
Ras85D/Ras64B/107044795 [MRAS] indirectly activates Pdk1.
Dsor1 activates rl by phosphorylation.
rl activates the complex of gig + Tsc1 by phosphorylation.
Rab8/Rab39 binds GDP.
Rab8/Rab39 binds GTP.
Rab8/Rab39 activates ref(2)P.
sima indirectly activates BNIP3.
BNIP3 inhibits Rheb and 107043421 [BCL2L1]/107043423 [BCL2L1].
107043421 [BCL2L1]/107043423 [BCL2L1] inhibits Atg6.
The complex of RagA-B + RagC-D activates the complex of raptor + Tor + Lst8.
Lst8 binds Tor.
Lkb1 activates AMPKalpha by phosphorylation.
AMPKalpha activates the complex of gig + Tsc1 by phosphorylation.
AMPKalpha inhibits raptor by phosphorylation.
raptor binds Tor.
107039605 [MAP3K7] activates AMPKalpha by phosphorylation.
Pka-C1/107036044 [PKA] inhibits AMPKalpha, Atg1, Atg13 and Atg8a/107038186 [MAP1LC] by phosphorylation.
Itpr inhibits Atg6.
Syx17 activates Atg14.
107042548 [SUPT20H]/107042568 [SUPT20H] activates Atg9.
EndoB activates Uvrag and Atg9.
Uvrag indirectly inhibits Atg14.
Uvrag activates Atg6.
Ire1 indirectly activates bsk.
bsk inhibits 107043421 [BCL2L1]/107043423 [BCL2L1] by phosphorylation.
Gcn2 activates eIF2alpha by phosphorylation.
107043464 [DAPK] activates Atg6 by phosphorylation.
107047858 [HMGB1] activates Atg6.
Vps15 activates Pi3K59F.
107046840 [MTMR3_4] inhibits 1-Phosphatidyl-1D-myo-inositol 3-phosphate by dephosphorylation.
1-Phosphatidyl-1D-myo-inositol 3-phosphate activates Atg18a/107042932 [WDR45]/107038018 [WDR45] and 107036280 [ZFYVE1].
EDTP inhibits 1-Phosphatidyl-1D-myo-inositol 3-phosphate by dephosphorylation.
Atg7 activates Atg12 and Atg8a/107038186 [MAP1LC].
Atg10 activates Atg12.
Atg16 binds Atg12.
The complex of Atg12 + Atg16 activates Atg3.
The complex of Atg12 + Atg16 indirectly activates Atg8a/107038186 [MAP1LC].
Atg3 activates Atg8a/107038186 [MAP1LC].
Atg4a/107040159 [ATG4] activates Atg8a/107038186 [MAP1LC].
Phosphatidylethanolamine binds Atg8a/107038186 [MAP1LC].
Atg8a/107038186 [MAP1LC] binds ref(2)P/bchs.
ref(2)P/bchs binds RpL40 group (RpL40, RpS27A, 107045229 [UBB_C], 107045909 [UBB_C]).
Syx17 binds Snap29.
Ykt6 binds Snap29.
Snap29 binds Syx7.
Atg8a/107038186 [MAP1LC] binds Epg5, Plekhm1, Vps11 group (Vps11, Vps16A, dor, car, Vps39, lt), Bruce and Grasp65.
Epg5 binds Rab7.
Grasp65 binds Lamp1.
Vps11 group binds Rab7.
Plekhm1 binds Rab7.

Genes
chico (107037127): insulin receptor substrate 1 [K16172]
Pi3K92E (107042762): phosphatidylinositol 4,5-bisphosphate 3-kinase catalytic subunit delta isoform [K00922; EC 2.7.1.153]
Pi3K21B (107037299): uncharacterized protein LOC107037299 isoform X1 [K02649]
Pdk1 (107042808): 3-phosphoinositide-dependent protein kinase 1 isoform X1 [K06276; EC 2.7.11.1]
Akt (107040057): RAC serine/threonine-protein kinase [K04456; EC 2.7.11.1]
Pten (107039002): phosphatidylinositol 3,4,5-trisphosphate 3-phosphatase and dual-specificity protein phosphatase PTEN [K01110; EC 3.1.3.16, 3.1.3.48, 3.1.3.67]
Ras85D (107048733): ras-like protein 1 [K07827]
107044795: ras-related protein M-Ras [K07831]
Ras64B (107042605): ras-like protein 2 [K07830]
Dsor1 (107046891): dual specificity mitogen-activated protein kinase kinase dSOR1 isoform X1 [K04368; EC 2.7.12.2]
rl (107037552): mitogen-activated protein kinase 1 [K04371; EC 2.7.11.24]
sima (107036030): hypoxia-inducible factor 1-alpha isoform X1 [K08268]
gig (107038819): tuberin [K07207]
Tsc1 (107039323): hamartin [K07206]
BNIP3 (107043951): BCL2/adenovirus E1B 19 kDa protein-interacting protein 3 [K15464]
Rheb (107037104): GTP-binding protein Rheb homolog [K07208]
raptor (107038821): regulatory-associated protein of mTOR isoform X1 [K07204]
Tor (107041871): serine/threonine-protein kinase mTOR [K07203; EC 2.7.11.1]
Lst8 (107037517): target of rapamycin complex subunit lst8 [K08266]
107036619: ribosomal protein S6 kinase beta-1 isoform X1 [K04688; EC 2.7.11.1]
107040941: ribosomal protein S6 kinase beta-1 [K04688; EC 2.7.11.1]
Tap42 (107043661): immunoglobulin-binding protein 1 [K17606]
mts (107038974): serine/threonine-protein phosphatase 2A catalytic subunit alpha isoform [K04382; EC 3.1.3.16]
Atg1 (107039767): serine/threonine-protein kinase unc-51 [K08269; EC 2.7.11.1]
Atg13 (107045960): autophagy-related protein 13 homolog [K08331]
Atg101 (107042133): autophagy-related protein 101 [K19730]
Atg17 (107040043): RB1-inducible coiled-coil protein 1 [K17589]
Atg2 (107041588): autophagy-related protein 2 homolog B [K17906]
Atg18a (107037694): WD repeat domain phosphoinositide-interacting protein 2 isoform X1 [K17908]
107042932: WD repeat domain phosphoinositide-interacting protein 4 [K22991]
107038018: WD repeat domain phosphoinositide-interacting protein 3 [K22991]
Atg9 (107041068): autophagy-related protein 9A isoform X1 [K17907]
107042548: transcription factor SPT20 homolog [K21245]
107042568: myb-like protein U isoform X1 [K21245]
Rab8 (107043267): ras-related protein Rab-8A isoform X1 [K07901]
Rab39 (107048348): ras-related protein Rab-39B [K07925]
ref(2)P (107037748): sequestosome-1 isoform X1 [K14381]
IKKepsilon (107048976): inhibitor of nuclear factor kappa-B kinase subunit epsilon [K05410; EC 2.7.11.10]
Rab1 (107036033): ras-related protein Rab-1A [K07874]
RagA-B (107041739): ras-related GTP-binding protein A [K16185]
RagC-D (107046081): ras-related GTP-binding protein C isoform X1 [K16186]
Lkb1 (107045705): serine/threonine-protein kinase STK11 [K07298; EC 2.7.11.1]
AMPKalpha (107038259): 5'-AMP-activated protein kinase catalytic subunit alpha-2 isoform X1 [K07198; EC 2.7.11.31]
Pka-C1 (107035436): cAMP-dependent protein kinase catalytic subunit 1 [K04345; EC 2.7.11.11]
107036044: cAMP-dependent protein kinase catalytic subunit 1-like [K04345; EC 2.7.11.11]
bsk (107038916): stress-activated protein kinase JNK [K04440; EC 2.7.11.24]
107043421: uncharacterized protein LOC107043421 [K04570]
107043423: uncharacterized protein LOC107043423 [K04570]
Atg6 (107040690): beclin-1-like protein isoform X1 [K08334]
107048420: nuclear receptor-binding factor 2 [K21246]
Vps15 (107041245): phosphoinositide 3-kinase regulatory subunit 4 [K08333; EC 2.7.11.1]
Pi3K59F (107041811): phosphatidylinositol 3-kinase catalytic subunit type 3 isoform X1 [K00914; EC 2.7.1.137]
Atg14 (107041555): beclin 1-associated autophagy-related key regulator [K17889]
107035923: uncharacterized protein LOC107035923 [K17985]
Traf6 (107039233): TNF receptor-associated factor 6 [K03175; EC 2.3.2.27]
Tango5 (107037249): vacuole membrane protein 1 isoform X1 [K21248]
Syx17 (107048495): syntaxin-17 [K08491]
Uvrag (107035675): UV radiation resistance associated protein [K21249]
EndoB (107037522): endophilin-B1 isoform X1 [K11248]
107039605: mitogen-activated protein kinase kinase kinase 7 [K04427; EC 2.7.11.25]
Ire1 (107045184): serine/threonine-protein kinase/endoribonuclease IRE1 [K08852; EC 2.7.11.1, 3.1.26.-]
Itpr (107041404): inositol 1,4,5-trisphosphate receptor isoform X1 [K04958]
107043464: death-associated protein kinase 1 isoform X1 [K08803; EC 2.7.11.1]
107047858: high mobility group protein DSP1 isoform X1 [K10802]
Gcn2 (107043282): eIF-2-alpha kinase GCN2 [K16196; EC 2.7.11.1]
eIF2alpha (107045847): eukaryotic translation initiation factor 2 subunit 1 [K03237]
107046840: myotubularin-related protein 3 [K18082; EC 3.1.3.48, 3.1.3.64, 3.1.3.95]
EDTP (107038004): myotubularin-related protein 14 [K18086; EC 3.1.3.64, 3.1.3.95]
107036280: zinc finger FYVE domain-containing protein 1 [K17603]
Atg12 (107038784): autophagy protein 12-like [K08336]
Atg16 (107039583): autophagy-related protein 16-1 isoform X1 [K17890]
Atg7 (107035707): ubiquitin-like modifier-activating enzyme atg7 [K08337]
Atg10 (107046721): ubiquitin-like-conjugating enzyme ATG10 [K17888]
Atg3 (107038050): ubiquitin-like-conjugating enzyme ATG3 [K08343]
Atg8a (107037126): gamma-aminobutyric acid receptor-associated protein [K08341]
107038186: microtubule-associated proteins 1A/1B light chain 3A [K10435]
Atg4a (107036084): cysteine protease ATG4B isoform X1 [K08342; EC 3.4.22.-]
107040159: cysteine protease ATG4D [K08342; EC 3.4.22.-]
bchs (107041603): WD repeat and FYVE domain-containing protein 3 [K22262]
RpL40 (107035817): ubiquitin-60S ribosomal protein L40 [K02927]
RpS27A (107048106): ubiquitin-40S ribosomal protein S27a [K02977]
107045229: polyubiquitin [K08770]
107045909: polyubiquitin-A [K08770]
Snap29 (107046493): synaptosomal-associated protein 29 [K08509]
Ykt6 (107039521): synaptobrevin homolog YKT6 [K08516]
Syx7 (107046106): syntaxin-7 [K08488]
Epg5 (107035495): ectopic P granules protein 5 homolog [K23883]
Plekhm1 (107037928): run domain Beclin-1-interacting and cysteine-rich domain-containing protein [K23282]
Vps11 (107039685): vacuolar protein sorting-associated protein 11 homolog [K20179]
Vps16A (107046330): vacuolar protein sorting-associated protein 16 homolog [K20180]
dor (107041390): vacuolar protein sorting-associated protein 18 homolog [K20181]
car (107042576): vacuolar protein sorting-associated protein 33A [K20182]
Vps39 (107036206): vam6/Vps39-like protein [K20183]
lt (107037533): vacuolar protein sorting-associated protein 41 homolog [K20184]
Bruce (107036971): baculoviral IAP repeat-containing protein 6 [K10586; EC 2.3.2.23]
Grasp65 (107039600): Golgi reassembly-stacking protein 2 [K26797]
Rab7 (107035451): ras-related protein rab7 [K07897; EC 3.6.5.2]
Lamp1 (107038854): lysosome-associated membrane glycoprotein 1 [K06528]
107043635: cathepsin L1 [K01365; EC 3.4.22.15]
CtsL1 (107045325): cathepsin L [K01365; EC 3.4.22.15]
